# Ltb
Organism: Rattus norvegicus

Receptors in cell-cell communication lists:
- Ltbr: listed by ConnectomeDB2025; inferred from the human pair; PMID 7995952, 8171323
- Tnfrsf1a (Tumor necrosis factor receptor superfamily member 1A): listed by ConnectomeDB2025; inferred from the human pair; PMID 7995952